Ubiquinone biosynthesis in Coprinopsis marcescibilis

Class: Cofactor biosynthesis. Proteins placed by automatic annotation (unreviewed entries).

Member: 2-methoxy-6-polyprenyl-1,4-benzoquinol methylase (EC 2.1.1.201). Genes: COQ5 (FA15DRAFT_634684, A0A5C3L4S2)
  a 2-methoxy-6-(all-trans-polyprenyl)benzene-1,4-diol + S-adenosyl-L-methionine = a 5-methoxy-2-methyl-3-(all-trans-polyprenyl)benzene-1,4-diol + S-adenosyl-L-homocysteine + H(+) [RHEA:28286]
Member: 3-demethylubiquinol 3-O-methyltransferase (EC 2.1.1.64); polyprenyldihydroxybenzoate methyltransferase (EC 2.1.1.114). Genes: COQ3 (FA15DRAFT_631481, A0A5C3LA45)
  a 3-demethylubiquinol + S-adenosyl-L-methionine = a ubiquinol + S-adenosyl-L-homocysteine + H(+) [RHEA:44380]
  a 3-demethylubiquinone + S-adenosyl-L-methionine = a ubiquinone + S-adenosyl-L-homocysteine [RHEA:81215]
  a 3,4-dihydroxy-5-(all-trans-polyprenyl)benzoate + S-adenosyl-L-methionine = a 4-hydroxy-3-methoxy-5-(all-trans-polyprenyl)benzoate + S-adenosyl-L-homocysteine + H(+) [RHEA:44452]
Member: 4-hydroxybenzoate polyprenyltransferase (EC 2.5.1.39). Genes: FA15DRAFT_634162 (A0A5C3L5G1), FA15DRAFT_399463 (A0A5C3L8I5)
  an all-trans-polyprenyl diphosphate + 4-hydroxybenzoate = a 4-hydroxy-3-(all-trans-polyprenyl)benzoate + diphosphate [RHEA:44504]
Member: 3-demethoxyubiquinol 3-hydroxylase (EC 1.14.99.60). Genes: COQ7 (FA15DRAFT_679645, A0A5C3LDB4)
  a 5-methoxy-2-methyl-3-(all-trans-polyprenyl)benzene-1,4-diol + AH2 + O2 = a 3-demethylubiquinol + A + H2O [RHEA:50908]
Member: 4-hydroxy-3-methoxy-5-polyprenylbenzoate decarboxylase (EC 4.1.1.130). Genes: COQ4 (FA15DRAFT_169339, A0A5C3L3P3)
  a 4-hydroxy-3-methoxy-5-(all-trans-polyprenyl)benzoate + H(+) = a 2-methoxy-6-(all-trans-polyprenyl)phenol + CO2 [RHEA:81179]
Member: 2-methoxy-6-polyprenylphenol 4-hydroxylase (EC 1.14.15.46); 4-hydroxy-3-polyprenylbenzoate 5-hydroxylase (EC 1.14.15.45). Genes: COQ6 (FA15DRAFT_684634, A0A5C3LAX8)
  a 2-methoxy-6-(all-trans-polyprenyl)phenol + 2 reduced [2Fe-2S]-[ferredoxin] + O2 + 2 H(+) = a 2-methoxy-6-(all-trans-polyprenyl)benzene-1,4-diol + 2 oxidized [2Fe-2S]-[ferredoxin] + H2O [RHEA:81183]
  a 4-hydroxy-3-(all-trans-polyprenyl)benzoate + 2 reduced [2Fe-2S]-[ferredoxin] + O2 + 2 H(+) = a 3,4-dihydroxy-5-(all-trans-polyprenyl)benzoate + 2 oxidized [2Fe-2S]-[ferredoxin] + H2O [RHEA:81195]
